A KEGG organism pathway
Organism: Rhodococcus oxybenzonivorans (Prokaryotes > Bacteria > Actinomycetota > Rhodococcus)
Derived from the reference map by orthology, which does not show that the pathway is active here.
Only part of this genome's gene assignments is listed here.

Interactions and regulation (reference wiring, genes placed by orthology):
- Sulfate/Thiosulfate is linked to the complex of CBI38_11505 [cysA] + CBI38_11495 [cysU] (relation type not given).
- Orthophosphate is linked to CBI38_06045 [pstB] (relation type not given).
- L-Glutamine is linked to the complex of CBI38_22965 [glnQ] + CBI38_22960 [glnH] (relation type not given).
- Orthophosphoric monoester is linked to CBI38_01350 [phnC] (relation type not given).
- Alkanesulfonate is linked to the complex of CBI38_01765 [ssuB]/CBI38_17065 [ssuB] + CBI38_01790 [ssuA] (relation type not given).
- Fe3+ is linked to the complex of CBI38_00100 [afuC]/CBI38_21520 [afuC] + CBI38_21540 [afuA] (relation type not given).
- Molybdate is linked to CBI38_30390 [modC] (relation type not given).
- L-Cystine is linked to the complex of glnQ + CBI38_08575 [tcyA] (relation type not given).
- L-Glutamate is linked to the complex of CBI38_17465 [gluA] + CBI38_17475 [gluC] (relation type not given).
- Betaine/Choline/L-Proline is linked to CBI38_12060 [opuA]/CBI38_20730 [opuA] (relation type not given).
- L-Valine/L-Leucine/L-Isoleucine is linked to the complex of CBI38_12895 [livF]/CBI38_14255 [livF] + CBI38_12900 [livG]/CBI38_14260 [livG] + CBI38_12905 [livM]/CBI38_14265 [livM] + CBI38_12910 [livH]/CBI38_14270 [livH] + CBI38_12890 [livK]/CBI38_14250 [livK] (relation type not given).
- Melibiose/Raffinose/Isomaltotriose is linked to CBI38_15480 [msmG] (relation type not given).
- Oligopeptide is linked to the complex of CBI38_03330 [oppF] + CBI38_03325 [oppC] + CBI38_03320 [oppB] + CBI38_03315 [oppA] (relation type not given).
- alpha,alpha-Trehalose/Maltose is linked to CBI38_20805 [thuE] (relation type not given).
- Phospholipid is linked to CBI38_05070 [mlaD] group (CBI38_05070 [mlaD], CBI38_05075 [mlaD], CBI38_34680 [mlaD], CBI38_35240 [mlaD], CBI38_37055 [mlaD], CBI38_37060 [mlaD]) (relation type not given).
- Manganese is linked to CBI38_15370 [mntA] (relation type not given).
- Coelichelin/Fe-enterobactin is linked to the complex of fecE/CBI38_15285 [fepC] + CBI38_15280 [fepG] (relation type not given).
- Biotin is linked to the complex of CBI38_15405 [bioN] + CBI38_15410 [bioM] (relation type not given).

Genes:
- CBI38_12900: ABC transporter ATP-binding protein [K01995]
- CBI38_14260: hypothetical protein [K01995]
- CBI38_12895: ABC transporter ATP-binding protein [K01996]
- CBI38_14255: hypothetical protein [K01996]
- CBI38_12910: branched-chain amino acid ABC transporter permease [K01997]
- CBI38_14270: hypothetical protein [K01997]
- CBI38_12905: branched-chain amino acid ABC transporter permease [K01998]
- CBI38_14265: hypothetical protein [K01998]
- CBI38_12890: amino acid ABC transporter substrate-binding protein [K01999]
- CBI38_14250: hypothetical protein [K01999]
- CBI38_00100: ABC transporter ATP-binding protein [K02010; EC 7.2.2.7]
- CBI38_21520: ABC transporter ATP-binding protein [K02010; EC 7.2.2.7]
- CBI38_21540: transporter [K02012]
- CBI38_30390: molybdenum ABC transporter ATP-binding protein [K02017; EC 7.3.2.5]
- CBI38_06045: phosphate ABC transporter ATP-binding protein [K02036; EC 7.3.2.1]
- CBI38_01350: phosphonate ABC transporter ATP-binding protein [K02041; EC 7.3.2.2]
- CBI38_11505: sulfate ABC transporter ATP-binding protein [K02045; EC 7.3.2.3]
- CBI38_11495: sulfate ABC transporter permease subunit CysT [K02046]
- CBI38_05070: mammalian cell entry protein [K02067]
- CBI38_05075: virulence factor Mce [K02067]
- CBI38_34680: mammalian cell entry protein [K02067]
- CBI38_35240: mammalian cell entry protein [K02067]
- CBI38_37055: mammalian cell entry protein [K02067]
- CBI38_37060: mammalian cell entry protein [K02067]
- CBI38_08575: L-cystine-binding protein TcyA [K02424]
- CBI38_12060: ABC transporter [K05847; EC 7.6.2.9]
- CBI38_20730: proline/glycine betaine ABC transporter ATP-binding protein [K05847; EC 7.6.2.9]
- CBI38_18745: cell division ATP-binding protein FtsE [K09812]
- CBI38_17475: glutamate ABC transporter permease [K10006]
- CBI38_17465: glutamate ABC transporter ATP-binding protein [K10008; EC 7.4.2.1]
- glnQ (CBI38_08565): glutamine ABC transporter ATP-binding protein [K10010; EC 7.4.2.1]
- CBI38_22960: glutamine ABC transporter permease [K10036]
- CBI38_22965: peptide ABC transporter ATP-binding protein [K10038; EC 7.4.2.1]
- CBI38_15480: sugar ABC transporter permease [K10119]
- CBI38_20805: ABC transporter substrate-binding protein [K10236]
- CBI38_03330: ABC transporter ATP-binding protein [K10823, K15583]
- CBI38_15370: ABC transporter [K11603; EC 7.2.2.5]
- CBI38_01790: ABC transporter substrate-binding protein [K15553]
- CBI38_01765: sulfonate ABC transporter ATP-binding protein [K15555; EC 7.6.2.14]
- CBI38_17065: nitrate ABC transporter ATP-binding protein [K15555; EC 7.6.2.14]
- CBI38_03315: ABC transporter substrate-binding protein [K15580]
- CBI38_03320: ABC transporter permease [K15581]
- CBI38_03325: peptide ABC transporter permease [K15582]
- CBI38_15405: cobalt ABC transporter [K16783]
- CBI38_15410: cobalt ABC transporter ATP-binding protein [K16784; EC 7.6.2.-]
- CBI38_15280: iron ABC transporter [K23187]
- CBI38_15285: ABC transporter [K23188; EC 7.2.2.17, 7.2.2.-]
- fecE (CBI38_35535): iron-dicitrate transporter ATP-binding subunit [K23188; EC 7.2.2.17, 7.2.2.-]

Name of this pathway: ABC transporters - Rhodococcus oxybenzonivorans
KEGG pathway roz02010
Class: Environmental Information Processing > Membrane transport

The ATP-binding cassette (ABC) transporters form one of the largest known protein families, and are widespread in bacteria, archaea, and eukaryotes. They couple ATP hydrolysis to active transport of a wide variety of substrates such as ions, sugars, lipids, sterols, peptides, proteins, and drugs. The structure of a prokaryotic ABC transporter usually consists of three components; typically two integral membrane proteins each having six transmembrane segments, two peripheral proteins that bind and hydrolyze ATP, and a periplasmic (or lipoprotein) substrate-binding protein. Many of the genes for the three components form operons as in fact observed in many bacterial and archaeal genomes. On the other hand, in a typical eukaryotic ABC transporter, the membrane spanning protein and the ATP-binding protein are fused, forming a multi-domain protein with the membrane-spanning domain (MSD) and the nucleotide-binding domain (NBD).
